Pathway: Glycolysis / Gluconeogenesis - Caulobacter flavus
KEGG pathway cfh00010
Organism: Caulobacter flavus (Prokaryotes > Bacteria > Alphaproteobacteria > Caulobacter)
The steps and any description are KEGG's general ones. This genome's genes are matched to them by orthology.
Class: Metabolism > Carbohydrate metabolism

[Glycolysis, core module involving three-carbon compounds (module M00002, complete in this genome)]
Step 1: Glycerone phosphate <=> D-Glyceraldehyde 3-phosphate. D-Glyceraldehyde 3-phosphate <=> Glycerone phosphate (R01015, EC 5.3.1.1). Catalysed by triosephosphate isomerase (TIM): C1707_18590.
Step 2: D-Glyceraldehyde 3-phosphate <=> 3-Phospho-D-glyceroyl phosphate. D-Glyceraldehyde 3-phosphate + Orthophosphate + NAD+ <=> 3-Phospho-D-glyceroyl phosphate + NADH + H+ (R01061, EC 1.2.1.12). Catalysed by glyceraldehyde 3-phosphate dehydrogenase (phosphorylating): gap (C1707_25775).
Step 3: 3-Phospho-D-glyceroyl phosphate <=> 3-Phospho-D-glycerate. ATP + 3-Phospho-D-glycerate <=> ADP + 3-Phospho-D-glyceroyl phosphate (R01512, EC 2.7.2.3). Catalysed by phosphoglycerate kinase: pgk (C1707_25785).
Step 4: 3-Phospho-D-glycerate <=> 2-Phospho-D-glycerate. 2-Phospho-D-glycerate <=> 3-Phospho-D-glycerate (R01518, EC 5.4.2.11). Catalysed by 2,3-bisphosphoglycerate-dependent phosphoglycerate mutase: C1707_14745; 2,3-bisphosphoglycerate-dependent phosphoglycerate mutase: C1707_20930.
Step 5: 2-Phospho-D-glycerate <=> Phosphoenolpyruvate. 2-Phospho-D-glycerate <=> Phosphoenolpyruvate + H2O (R00658, EC 4.2.1.11). Catalysed by enolase 1/2/3: C1707_18560.
Step 6: Phosphoenolpyruvate => Pyruvate. ATP + Pyruvate <=> ADP + Phosphoenolpyruvate (R00200, EC 2.7.1.40). Catalysed by pyruvate kinase: pyk (C1707_24755).

[Pyruvate oxidation, pyruvate => acetyl-CoA (module M00307, complete in this genome)]
Step 1: Pyruvate + Thiamin diphosphate => 2-(alpha-Hydroxyethyl)thiamine diphosphate. Pyruvate + Thiamin diphosphate <=> 2-(alpha-Hydroxyethyl)thiamine diphosphate + CO2 (R00014, EC 1.2.4.1). Catalysed by pyruvate dehydrogenase E1 component subunit alpha: pdhA (C1707_18540); pyruvate dehydrogenase E1 component subunit beta: C1707_18535; pyruvate dehydrogenase E1 component: C1707_14260.
Step 2: 2-(alpha-Hydroxyethyl)thiamine diphosphate + Enzyme N6-(lipoyl)lysine <=> [Dihydrolipoyllysine-residue acetyltransferase] S-acetyldihydrolipoyllysine + Thiamin diphosphate (R03270, EC 1.2.4.1). Catalysed by pyruvate dehydrogenase E1 component subunit alpha: pdhA; pyruvate dehydrogenase E1 component subunit beta: C1707_18535; pyruvate dehydrogenase E1 component: C1707_14260.
Step 3: [Dihydrolipoyllysine-residue acetyltransferase] S-acetyldihydrolipoyllysine <=> Acetyl-CoA + Enzyme N6-(dihydrolipoyl)lysine. Acetyl-CoA + Enzyme N6-(dihydrolipoyl)lysine <=> CoA + [Dihydrolipoyllysine-residue acetyltransferase] S-acetyldihydrolipoyllysine (R02569, EC 2.3.1.12). Catalysed by pyruvate dehydrogenase E2 component (dihydrolipoyllysine-residue acetyltransferase): C1707_18530.
Alternative to steps 1-3: Pyruvate => Acetyl-CoA. Pyruvate + CoA + NAD+ <=> Acetyl-CoA + CO2 + NADH + H+ (R00209, EC 1.2.1.104). Catalysed by pyruvate dehydrogenase E1 component subunit alpha: pdhA; pyruvate dehydrogenase E1 component subunit beta: C1707_18535; pyruvate dehydrogenase E1 component: C1707_14260; dihydrolipoyl dehydrogenase: C1707_07525, lpdA (C1707_18520); pyruvate dehydrogenase E2 component (dihydrolipoyllysine-residue acetyltransferase): C1707_18530.
Step 4: Enzyme N6-(dihydrolipoyl)lysine <=> Enzyme N6-(lipoyl)lysine. Enzyme N6-(dihydrolipoyl)lysine + NAD+ <=> Enzyme N6-(lipoyl)lysine + NADH + H+ (R07618, EC 1.8.1.4). Catalysed by dihydrolipoyl dehydrogenase: C1707_07525, lpdA.

[Glycolysis (Embden-Meyerhof pathway), glucose => pyruvate (module M00001, partly present)]
Step 1: alpha-D-Glucose => alpha-D-Glucose 6-phosphate. ATP + alpha-D-Glucose <=> ADP + alpha-D-Glucose 6-phosphate (R01786, EC 2.7.1.2). Catalysed by glucokinase: glk (C1707_24780).
Step 2: alpha-D-Glucose 6-phosphate <=> D-Fructose 6-phosphate (R13199, EC 5.3.1.9). Catalysed by glucose-6-phosphate isomerase: C1707_06780.
Step 3: D-Fructose 6-phosphate => D-Fructose 1,6-bisphosphate. Reaction R00756 or R05805. No gene is listed for this step.
Step 4: D-Fructose 1,6-bisphosphate <=> Glycerone phosphate + D-Glyceraldehyde 3-phosphate (R01068, EC 4.1.2.13). Catalysed by fructose-bisphosphate aldolase, class II: C1707_25790.
Step 5: Glycerone phosphate <=> D-Glyceraldehyde 3-phosphate. Reaction R01015 (C1707_18590), as in step 1 of module M00002.
Step 6: D-Glyceraldehyde 3-phosphate <=> 3-Phospho-D-glyceroyl phosphate. Reaction R01061 (gap), as in step 2 of module M00002.
Step 7: 3-Phospho-D-glyceroyl phosphate <=> 3-Phospho-D-glycerate. Reaction R01512 (pgk), as in step 3 of module M00002.
Step 8: 3-Phospho-D-glycerate <=> 2-Phospho-D-glycerate. Reaction R01518 (C1707_14745, C1707_20930), as in step 4 of module M00002.
Step 9: 2-Phospho-D-glycerate <=> Phosphoenolpyruvate. Reaction R00658 (C1707_18560), as in step 5 of module M00002.
Step 10: Phosphoenolpyruvate => Pyruvate. Reaction R00200 (pyk), as in step 6 of module M00002.

[Further reactions]
D-Fructose 1,6-bisphosphate => D-Fructose 6-phosphate. D-Fructose 1,6-bisphosphate + H2O <=> D-Fructose 6-phosphate + Orthophosphate (R00762, EC 3.1.3.11). Catalysed by fructose-1,6-bisphosphatase I: C1707_22220; fructose-1,6-bisphosphatase II / sedoheptulose-1,7-bisphosphatase: glpX (C1707_22225).
alpha-D-Glucose <=> beta-D-Glucose (R01602, EC 5.1.3.3). Catalysed by aldose 1-epimerase: C1707_10810, C1707_16675.
beta-D-Glucose => beta-D-Glucose 6-phosphate. ATP + beta-D-Glucose <=> ADP + beta-D-Glucose 6-phosphate (R01600, EC 2.7.1.2). Catalysed by glucokinase: glk.
alpha-D-Glucose 6-phosphate <=> beta-D-Glucose 6-phosphate (R02739, EC 5.3.1.9). Catalysed by glucose-6-phosphate isomerase: C1707_06780.
alpha-D-Glucose 6-phosphate <=> beta-D-Fructose 6-phosphate (R02740, EC 5.3.1.9). Catalysed by glucose-6-phosphate isomerase: C1707_06780.
Pyruvate <=> Phosphoenolpyruvate. ATP + Pyruvate + Orthophosphate <=> AMP + Phosphoenolpyruvate + Diphosphate (R00206, EC 2.7.9.1). Catalysed by pyruvate, orthophosphate dikinase: C1707_20660.
Acetate => Acetyl-CoA. ATP + Acetate + CoA <=> AMP + Diphosphate + Acetyl-CoA (R00235, EC 6.2.1.1). Catalysed by acetyl-CoA synthetase: acs (C1707_08555).
Acetaldehyde <=> Acetate. Acetaldehyde + NAD+ + H2O <=> Acetate + NADH + H+ (R00710, EC 1.2.1.3). Catalysed by aldehyde dehydrogenase (NAD+): C1707_02745.
Acetaldehyde <=> Acetate. Acetaldehyde + NADP+ + H2O <=> Acetate + NADPH + H+ (R00711, EC 1.2.1.-). Catalysed by aldehyde dehydrogenase: C1707_08550.
Ethanol <=> Acetaldehyde. Ethanol + NADP+ <=> Acetaldehyde + NADPH + H+ (R00746, EC 1.1.1.2). Catalysed by alcohol dehydrogenase (NADP+): C1707_02005.
Ethanol <=> Acetaldehyde. Ethanol + NAD+ <=> Acetaldehyde + NADH + H+ (R00754, EC 1.1.1.1). Catalysed by S-(hydroxymethyl)glutathione dehydrogenase / alcohol dehydrogenase: C1707_00785, C1707_11505.
D-Glucose 1-phosphate <=> alpha-D-Glucose 6-phosphate (R00959, EC 5.4.2.2). Catalysed by phosphoglucomutase: C1707_22150; phosphomannomutase / phosphoglucomutase: C1707_14735.

[Modules complete in this genome]
Glycolysis, core module involving three-carbon compounds (M00002)
Pyruvate oxidation, pyruvate => acetyl-CoA (M00307)
